NAD(+) biosynthesis in Saccharococcus thermophilus

Class: Cofactor biosynthesis. Proteins placed by automatic annotation (unreviewed entries).

Sub-pathway: iminoaspartate from L-aspartate (oxidase route)
Step 1 of 1: L-aspartate oxidase (EC 1.4.3.16). Genes: BDD39_002081 (A0A846MIW9)
  L-aspartate + O2 = iminosuccinate + H2O2 [RHEA:25876]

Sub-pathway: nicotinate D-ribonucleotide from nicotinate
Step 1 of 1: nicotinate phosphoribosyltransferase (EC 6.3.4.21). Genes: BDD39_001014 (A0A846MHU3)
  5-phospho-alpha-D-ribose 1-diphosphate + nicotinate + ATP + H2O = nicotinate beta-D-ribonucleotide + ADP + phosphate + diphosphate [RHEA:36163]

Sub-pathway: quinolinate from iminoaspartate
Step 1 of 1: quinolinate synthase (EC 2.5.1.72). Genes: nadA (BDD39_002079, A0A846MIW3)
  iminosuccinate + dihydroxyacetone phosphate = quinolinate + phosphate + 2 H2O + H(+) [RHEA:25888]

Sub-pathway: nicotinate D-ribonucleotide from quinolinate
Step 1 of 1: nicotinate-nucleotide diphosphorylase (carboxylating) (EC 2.4.2.19). Genes: BDD39_002080 (A0A846MIW7)
  nicotinate beta-D-ribonucleotide + CO2 + diphosphate = quinolinate + 5-phospho-alpha-D-ribose 1-diphosphate + 2 H(+) [RHEA:12733]

Sub-pathway: deamido-NAD(+) from nicotinate D-ribonucleotide
Step 1 of 1: nicotinate-nucleotide adenylyltransferase (EC 2.7.7.18). Genes: nadD (BDD39_002001, A0A846MEP4)
  nicotinate beta-D-ribonucleotide + ATP + H(+) = deamido-NAD(+) + diphosphate [RHEA:22860]

Sub-pathway: NAD(+) from deamido-NAD(+) (ammonia route)
Step 1 of 1: NAD(+) synthase (EC 6.3.1.5). Genes: nadE (BDD39_002076, A0A846MIW1)
  deamido-NAD(+) + NH4(+) + ATP = AMP + diphosphate + NAD(+) + H(+) [RHEA:21188]
